peptidoglycan biosynthesis III (mycobacteria) in Laminaria digitata
Subsystem of phaeogem Laminaria digitata MALE, a genome-scale metabolic model of Laminaria digitata. It holds 3 reactions and 23 genes.

- UDP-N-acetyl-α-D-muramoyl-L-alanyl-γ-D-glutamyl-meso-2,6-diaminopimeloyl-D-alanyl-D-alanine + trans,octacis-decaprenyl phosphate → Mur2Ac(oyl-L-Ala-γ-D-Glu-DAP-D-Ala-D-Ala)-PP-Dec + UMP in the cytosol. RXN-11028, encoded by (L_digitata_M_contig49541_1_1 and L_digitata_M_contig1799_6_1) or (L_digitata_M_contig78922_2_1 and L_digitata_M_contig57415_1_1 and L_digitata_M_contig127030_1_1) or (L_digitata_M_contig19535_2_1).
- Mur2Ac(oyl-L-Ala-γ-D-Glu-DAP-D-Ala-D-Ala)-PP-Dec + UDP-N-acetyl-α-D-glucosamine → H+ + {β-D-GlcNAc-(1→4)-3-O-[L-Ala-γ-D-Glu-DAP-D-Ala-D-Ala]-Mur2Ac}-PP-Dec + UDP in the cytosol. RXN-11029, encoded by L_digitata_M_contig74162_1_1.
- {β-D-GlcNAc-(1→4)-3-O-[L-Ala-γ-D-Glu-DAP-D-Ala-D-Ala]-Mur2Ac}-PP-Dec + a nascent peptidoglycan (mycobacteria) → mono-trans,octa-cis-decaprenyl diphosphate + a nascent peptidoglycan (mycobacteria) in the cytosol. 2.4.1.129-RXN, encoded by (L_digitata_M_contig155006_1_1 and L_digitata_M_contig140470_1_1 and L_digitata_M_contig106589_1_1) or (L_digitata_M_contig123573_1_1) or (L_digitata_M_contig94723_1_1) or (L_digitata_M_contig132074_1_1) or (L_digitata_M_contig56163_1_1) or (L_digitata_M_contig128207_1_1) or (L_digitata_M_contig136755_1_1) or (L_digitata_M_contig109712_1_1) or (L_digitata_M_contig133599_2_1) or (L_digitata_M_contig149028_1_1) or (L_digitata_M_contig97211_2_1) or (L_digitata_M_contig69595_1_1) or (L_digitata_M_contig88209_2_1) or (L_digitata_M_contig47283_1_1).

Genes: L_digitata_M_contig155006_1_1, L_digitata_M_contig140470_1_1, L_digitata_M_contig106589_1_1, L_digitata_M_contig123573_1_1, L_digitata_M_contig94723_1_1, L_digitata_M_contig132074_1_1, L_digitata_M_contig56163_1_1, L_digitata_M_contig128207_1_1, L_digitata_M_contig136755_1_1, L_digitata_M_contig109712_1_1, L_digitata_M_contig133599_2_1, L_digitata_M_contig149028_1_1, L_digitata_M_contig97211_2_1, L_digitata_M_contig69595_1_1, L_digitata_M_contig88209_2_1, L_digitata_M_contig47283_1_1, L_digitata_M_contig49541_1_1, L_digitata_M_contig1799_6_1, L_digitata_M_contig78922_2_1, L_digitata_M_contig57415_1_1, L_digitata_M_contig127030_1_1, L_digitata_M_contig19535_2_1, L_digitata_M_contig74162_1_1